Glycerol degradation via glycerol kinase pathway in Elizabethkingia meningoseptica

Class: Polyol metabolism. Proteins placed by automatic annotation (unreviewed entries).

Sub-pathway: sn-glycerol 3-phosphate from glycerol
Step 1 of 1: glycerol kinase (EC 2.7.1.30). Genes: glpK (BMF97_13470, Q7M0X5)
  glycerol + ATP = sn-glycerol 3-phosphate + ADP + H(+) [RHEA:21644]
